AMP biosynthesis via salvage pathway in Saccharicrinis carchari

Class: Purine metabolism. Proteins placed by automatic annotation (unreviewed entries).

Sub-pathway: AMP from ADP
Step 1 of 1: adenylate kinase (EC 2.7.4.3). Genes: adk (SAMN06265379_11125, A0A521EVT9)
  AMP + ATP = 2 ADP [RHEA:12973]
